CTP biosynthesis via salvage pathway in Allobacillus salarius

Class: Pyrimidine metabolism. Proteins placed by automatic annotation (unreviewed entries).

Sub-pathway: CTP from cytidine
Step 1 of 3: uridine/cytidine kinase (EC 2.7.1.48). Genes: udk (FPQ13_01605, A0A556PTS3)
  cytidine + ATP = CMP + ADP + H(+) [RHEA:24674]
  uridine + ATP = UMP + ADP + H(+) [RHEA:16825]
